Organism: Capsella rubella
Source: PlantRegMap
Method: promoter scan with the factor's binding motif, no further support

Genes with the motif in their promoter (533):
Carubv10000029m.g, Carubv10000036m.g, Carubv10000107m.g, Carubv10000119m.g, Carubv10000134m.g, Carubv10000199m.g, Carubv10000275m.g, Carubv10000280m.g, Carubv10000321m.g, Carubv10000349m.g, Carubv10000407m.g, Carubv10000466m.g, Carubv10000483m.g, Carubv10000488m.g, Carubv10000669m.g, Carubv10000686m.g, Carubv10000826m.g, Carubv10000925m.g, Carubv10000976m.g, Carubv10001093m.g, Carubv10001139m.g, Carubv10001164m.g, Carubv10001237m.g, Carubv10001260m.g, Carubv10001265m.g,
Carubv10001379m.g, Carubv10001385m.g, Carubv10001546m.g, Carubv10001556m.g, Carubv10001566m.g, Carubv10001619m.g, Carubv10001724m.g, Carubv10001725m.g, Carubv10001861m.g, Carubv10001956m.g, Carubv10001958m.g, Carubv10002015m.g, Carubv10002099m.g, Carubv10002123m.g, Carubv10002154m.g, Carubv10002302m.g, Carubv10002400m.g, Carubv10002412m.g, Carubv10002417m.g, Carubv10002445m.g, Carubv10002470m.g, Carubv10002473m.g, Carubv10002492m.g, Carubv10002538m.g, Carubv10002566m.g,
Carubv10002618m.g, Carubv10002653m.g, Carubv10002707m.g, Carubv10002709m.g, Carubv10002742m.g, Carubv10002764m.g, Carubv10002862m.g, Carubv10002895m.g, Carubv10002902m.g, Carubv10002932m.g, Carubv10002938m.g, Carubv10002978m.g, Carubv10002984m.g, Carubv10003021m.g, Carubv10003025m.g, Carubv10003080m.g, Carubv10003143m.g, Carubv10003184m.g, Carubv10003208m.g, Carubv10003223m.g, Carubv10003255m.g, Carubv10003269m.g, Carubv10003270m.g, Carubv10003271m.g, Carubv10003355m.g,
Carubv10003380m.g, Carubv10003495m.g, Carubv10003551m.g, Carubv10003562m.g, Carubv10003688m.g, Carubv10003720m.g, Carubv10003823m.g, Carubv10003851m.g, Carubv10003895m.g, Carubv10003958m.g, Carubv10004009m.g, Carubv10004093m.g, Carubv10004335m.g, Carubv10004473m.g, Carubv10004478m.g, Carubv10004480m.g, Carubv10004521m.g, Carubv10004606m.g, Carubv10004687m.g, Carubv10005067m.g, Carubv10005158m.g, Carubv10005188m.g, Carubv10005327m.g, Carubv10005533m.g, Carubv10005547m.g,
Carubv10005614m.g, Carubv10005749m.g, Carubv10005875m.g, Carubv10006077m.g, Carubv10006086m.g, Carubv10006365m.g, Carubv10006398m.g, Carubv10006442m.g, Carubv10006561m.g, Carubv10006596m.g, Carubv10006680m.g, Carubv10006733m.g, Carubv10006743m.g, Carubv10006849m.g, Carubv10006891m.g, Carubv10007000m.g, Carubv10007011m.g, Carubv10007012m.g, Carubv10007020m.g, Carubv10007055m.g, Carubv10007090m.g, Carubv10007265m.g, Carubv10007276m.g, Carubv10007288m.g, Carubv10007380m.g,
Carubv10007413m.g, Carubv10007426m.g, Carubv10007438m.g, Carubv10007455m.g, Carubv10007494m.g, Carubv10007533m.g, Carubv10007551m.g, Carubv10007554m.g, Carubv10007604m.g, Carubv10007619m.g, Carubv10007636m.g, Carubv10007714m.g, Carubv10007779m.g, Carubv10007940m.g, Carubv10007966m.g, Carubv10007980m.g, Carubv10008000m.g, Carubv10008027m.g, Carubv10008034m.g, Carubv10008063m.g, Carubv10008078m.g, Carubv10008126m.g, Carubv10008162m.g, Carubv10008471m.g, Carubv10008501m.g,
Carubv10008521m.g, Carubv10008838m.g, Carubv10008908m.g, Carubv10008969m.g, Carubv10009046m.g, Carubv10009175m.g, Carubv10009323m.g, Carubv10009325m.g, Carubv10009492m.g, Carubv10009511m.g, Carubv10009559m.g, Carubv10009584m.g, Carubv10009644m.g, Carubv10009647m.g, Carubv10009769m.g, Carubv10009865m.g, Carubv10010097m.g, Carubv10010150m.g, Carubv10010195m.g, Carubv10010213m.g, Carubv10010259m.g, Carubv10010300m.g, Carubv10010376m.g, Carubv10010433m.g, Carubv10010700m.g,
Carubv10010737m.g, Carubv10010845m.g, Carubv10010854m.g, Carubv10010863m.g, Carubv10010890m.g, Carubv10010946m.g, Carubv10010955m.g, Carubv10011020m.g, Carubv10011128m.g, Carubv10011140m.g, Carubv10011141m.g, Carubv10011157m.g, Carubv10011165m.g, Carubv10011168m.g, Carubv10011193m.g, Carubv10011281m.g, Carubv10011310m.g, Carubv10011328m.g, Carubv10011388m.g, Carubv10011403m.g, Carubv10011422m.g, Carubv10011455m.g, Carubv10011486m.g, Carubv10011534m.g, Carubv10011569m.g,
Carubv10011661m.g, Carubv10011692m.g, Carubv10011783m.g, Carubv10011825m.g, Carubv10011856m.g, Carubv10011866m.g, Carubv10011886m.g, Carubv10011909m.g, Carubv10011997m.g, Carubv10012022m.g, Carubv10012028m.g, Carubv10012034m.g, Carubv10012044m.g, Carubv10012067m.g, Carubv10012091m.g, Carubv10012155m.g, Carubv10012156m.g, Carubv10012220m.g, Carubv10012231m.g, Carubv10012366m.g, Carubv10012390m.g, Carubv10012499m.g, Carubv10012503m.g, Carubv10012510m.g, Carubv10012566m.g,
Carubv10012589m.g, Carubv10012615m.g, Carubv10012783m.g, Carubv10012795m.g, Carubv10012926m.g, Carubv10012969m.g, Carubv10013345m.g, Carubv10013374m.g, Carubv10013456m.g, Carubv10013669m.g, Carubv10013680m.g, Carubv10013783m.g, Carubv10013806m.g, Carubv10013949m.g, Carubv10014131m.g, Carubv10014241m.g, Carubv10014386m.g, Carubv10014569m.g, Carubv10014659m.g, Carubv10014665m.g, Carubv10014707m.g, Carubv10014781m.g, Carubv10014843m.g, Carubv10014861m.g, Carubv10014941m.g,
Carubv10015041m.g, Carubv10015069m.g, Carubv10015090m.g, Carubv10015093m.g, Carubv10015148m.g, Carubv10015173m.g, Carubv10015205m.g, Carubv10015210m.g, Carubv10015278m.g, Carubv10015328m.g, Carubv10015338m.g, Carubv10015347m.g, Carubv10015348m.g, Carubv10015364m.g, Carubv10015472m.g, Carubv10015509m.g, Carubv10015536m.g, Carubv10015602m.g, Carubv10015653m.g, Carubv10015737m.g, Carubv10015757m.g, Carubv10015781m.g, Carubv10015787m.g, Carubv10015791m.g, Carubv10015796m.g,
Carubv10015834m.g, Carubv10015865m.g, Carubv10015878m.g, Carubv10015914m.g, Carubv10015977m.g, Carubv10016057m.g, Carubv10016071m.g, Carubv10016089m.g, Carubv10016101m.g, Carubv10016137m.g, Carubv10016139m.g, Carubv10016186m.g, Carubv10016193m.g, Carubv10016202m.g, Carubv10016272m.g, Carubv10016307m.g, Carubv10016313m.g, Carubv10016356m.g, Carubv10016428m.g, Carubv10016439m.g, Carubv10016511m.g, Carubv10016723m.g, Carubv10016786m.g, Carubv10016945m.g, Carubv10017136m.g,
Carubv10017163m.g, Carubv10017472m.g, Carubv10017503m.g, Carubv10017633m.g, Carubv10018015m.g, Carubv10018085m.g, Carubv10018094m.g, Carubv10018130m.g, Carubv10018142m.g, Carubv10018347m.g, Carubv10018377m.g, Carubv10018384m.g, Carubv10018403m.g, Carubv10018426m.g, Carubv10018485m.g, Carubv10018489m.g, Carubv10018513m.g, Carubv10018528m.g, Carubv10018537m.g, Carubv10018539m.g, Carubv10018555m.g, Carubv10018560m.g, Carubv10018564m.g, Carubv10018573m.g, Carubv10018617m.g,
Carubv10018650m.g, Carubv10018683m.g, Carubv10018695m.g, Carubv10018730m.g, Carubv10018731m.g, Carubv10018792m.g, Carubv10018856m.g, Carubv10018859m.g, Carubv10018861m.g, Carubv10018864m.g, Carubv10018937m.g, Carubv10018943m.g, Carubv10018960m.g, Carubv10018964m.g, Carubv10019010m.g, Carubv10019028m.g, Carubv10019105m.g, Carubv10019233m.g, Carubv10019261m.g, Carubv10019340m.g, Carubv10019401m.g, Carubv10019403m.g, Carubv10019412m.g, Carubv10019456m.g, Carubv10019473m.g,
Carubv10019554m.g, Carubv10019555m.g, Carubv10019583m.g, Carubv10019609m.g, Carubv10019613m.g, Carubv10019764m.g, Carubv10019861m.g, Carubv10019977m.g, Carubv10020102m.g, Carubv10020263m.g, Carubv10020410m.g, Carubv10020418m.g, Carubv10020508m.g, Carubv10020509m.g, Carubv10020592m.g, Carubv10020696m.g, Carubv10020916m.g, Carubv10020986m.g, Carubv10021103m.g, Carubv10021155m.g, Carubv10021179m.g, Carubv10021268m.g, Carubv10021298m.g, Carubv10021310m.g, Carubv10021338m.g,
Carubv10021343m.g, Carubv10021364m.g, Carubv10021391m.g, Carubv10021535m.g, Carubv10021547m.g, Carubv10021586m.g, Carubv10021677m.g, Carubv10021699m.g, Carubv10021715m.g, Carubv10021790m.g, Carubv10021856m.g, Carubv10021897m.g, Carubv10021940m.g, Carubv10021958m.g, Carubv10021972m.g, Carubv10022017m.g, Carubv10022117m.g, Carubv10022151m.g, Carubv10022157m.g, Carubv10022176m.g, Carubv10022194m.g, Carubv10022196m.g, Carubv10022240m.g, Carubv10022255m.g, Carubv10022286m.g,
Carubv10022366m.g, Carubv10022396m.g, Carubv10022411m.g, Carubv10022436m.g, Carubv10022437m.g, Carubv10022465m.g, Carubv10022467m.g, Carubv10022480m.g, Carubv10022502m.g, Carubv10022523m.g, Carubv10022570m.g, Carubv10022628m.g, Carubv10022666m.g, Carubv10022878m.g, Carubv10022956m.g, Carubv10023061m.g, Carubv10023153m.g, Carubv10023179m.g, Carubv10023212m.g, Carubv10023385m.g, Carubv10023441m.g, Carubv10023599m.g, Carubv10023798m.g, Carubv10024004m.g, Carubv10024145m.g,
Carubv10024165m.g, Carubv10024194m.g, Carubv10024199m.g, Carubv10024209m.g, Carubv10024453m.g, Carubv10024477m.g, Carubv10024486m.g, Carubv10024519m.g, Carubv10024535m.g, Carubv10024543m.g, Carubv10024561m.g, Carubv10024581m.g, Carubv10024593m.g, Carubv10024635m.g, Carubv10024685m.g, Carubv10024740m.g, Carubv10024799m.g, Carubv10024856m.g, Carubv10024860m.g, Carubv10024862m.g, Carubv10024867m.g, Carubv10024899m.g, Carubv10024918m.g, Carubv10024943m.g, Carubv10024982m.g,
Carubv10025051m.g, Carubv10025065m.g, Carubv10025097m.g, Carubv10025156m.g, Carubv10025314m.g, Carubv10025356m.g, Carubv10025392m.g, Carubv10025409m.g, Carubv10025419m.g, Carubv10025421m.g, Carubv10025499m.g, Carubv10025510m.g, Carubv10025620m.g, Carubv10025664m.g, Carubv10025683m.g, Carubv10025975m.g, Carubv10025993m.g, Carubv10026182m.g, Carubv10026295m.g, Carubv10026351m.g, Carubv10026359m.g, Carubv10026424m.g, Carubv10026682m.g, Carubv10026694m.g, Carubv10026811m.g,
Carubv10026878m.g, Carubv10026893m.g, Carubv10027195m.g, Carubv10027271m.g, Carubv10027455m.g, Carubv10027520m.g, Carubv10027530m.g, Carubv10027544m.g, Carubv10027568m.g, Carubv10027596m.g, Carubv10027605m.g, Carubv10027626m.g, Carubv10027634m.g, Carubv10027685m.g, Carubv10027695m.g, Carubv10027698m.g, Carubv10027709m.g, Carubv10027719m.g, Carubv10027726m.g, Carubv10027781m.g, Carubv10027789m.g, Carubv10027791m.g, Carubv10027828m.g, Carubv10027829m.g, Carubv10027879m.g,
Carubv10027882m.g, Carubv10027911m.g, Carubv10027913m.g, Carubv10027916m.g, Carubv10027933m.g, Carubv10028005m.g, Carubv10028010m.g, Carubv10028030m.g, Carubv10028036m.g, Carubv10028040m.g, Carubv10028066m.g, Carubv10028075m.g, Carubv10028076m.g, Carubv10028117m.g, Carubv10028145m.g, Carubv10028159m.g, Carubv10028162m.g, Carubv10028175m.g, Carubv10028192m.g, Carubv10028234m.g, Carubv10028263m.g, Carubv10028268m.g, Carubv10028335m.g, Carubv10028346m.g, Carubv10028373m.g,
Carubv10028388m.g, Carubv10028392m.g, Carubv10028426m.g, Carubv10028482m.g, Carubv10028542m.g, Carubv10028637m.g, Carubv10028638m.g, Carubv10028650m.g

Regulon: Carubv10026643m.g targets
